# Fatty acid degradation - Vreelandella venusta MA-ZP17-13
KEGG pathway hvn00071
Organism: Vreelandella venusta MA-ZP17-13 (Prokaryotes > Bacteria > other Gammaproteobacteria > Vreelandella)
Derived from the reference map by orthology, which does not show that the pathway is active here.
Class: Metabolism > Lipid metabolism

[beta-Oxidation (module M00087, complete in this genome)]
1. Palmitoyl-CoA => trans-Hexadec-2-enoyl-CoA. Palmitoyl-CoA + FAD <=> trans-Hexadec-2-enoyl-CoA + FADH2 (R01279, EC 1.3.8.8, 1.3.99.-). Catalysed by long-chain-acyl-CoA dehydrogenase: EI420_06885; acyl-CoA dehydrogenase: EI420_11010.
2. trans-Hexadec-2-enoyl-CoA <=> (S)-3-Hydroxyhexadecanoyl-CoA. (S)-3-Hydroxyhexadecanoyl-CoA <=> trans-Hexadec-2-enoyl-CoA + H2O (R04738, EC 4.2.1.17). Catalysed by enoyl-CoA hydratase: EI420_18600, EI420_18870; 3-hydroxyacyl-CoA dehydrogenase / enoyl-CoA hydratase / 3-hydroxybutyryl-CoA epimerase / enoyl-CoA isomerase: fadB (EI420_06930).
3. (S)-3-Hydroxyhexadecanoyl-CoA <=> 3-Oxopalmitoyl-CoA. (S)-3-Hydroxyhexadecanoyl-CoA + NAD+ <=> 3-Oxopalmitoyl-CoA + NADH + H+ (R04737, EC 1.1.1.35). Catalysed by 3-hydroxyacyl-CoA dehydrogenase / enoyl-CoA hydratase / 3-hydroxybutyryl-CoA epimerase / enoyl-CoA isomerase: fadB; 3-hydroxyacyl-CoA dehydrogenase: EI420_18285.
4. 3-Oxopalmitoyl-CoA <=> Tetradecanoyl-CoA + Acetyl-CoA. Tetradecanoyl-CoA + Acetyl-CoA <=> CoA + 3-Oxopalmitoyl-CoA (R03991, EC 2.3.1.16). Catalysed by acetyl-CoA acyltransferase: EI420_01270, fadA (EI420_06935).
5. Tetradecanoyl-CoA => trans-Tetradec-2-enoyl-CoA. Tetradecanoyl-CoA + FAD <=> trans-Tetradec-2-enoyl-CoA + FADH2 (R03990, EC 1.3.8.8, 1.3.99.-). Catalysed by long-chain-acyl-CoA dehydrogenase: EI420_06885; acyl-CoA dehydrogenase: EI420_11010.
6. trans-Tetradec-2-enoyl-CoA <=> (S)-3-Hydroxytetradecanoyl-CoA. (S)-3-Hydroxytetradecanoyl-CoA <=> trans-Tetradec-2-enoyl-CoA + H2O (R04740, EC 4.2.1.17). Catalysed by enoyl-CoA hydratase: EI420_18600, EI420_18870; 3-hydroxyacyl-CoA dehydrogenase / enoyl-CoA hydratase / 3-hydroxybutyryl-CoA epimerase / enoyl-CoA isomerase: fadB.
7. (S)-3-Hydroxytetradecanoyl-CoA <=> 3-Oxotetradecanoyl-CoA. (S)-3-Hydroxytetradecanoyl-CoA + NAD+ <=> 3-Oxotetradecanoyl-CoA + NADH (R04739, EC 1.1.1.35). Catalysed by 3-hydroxyacyl-CoA dehydrogenase / enoyl-CoA hydratase / 3-hydroxybutyryl-CoA epimerase / enoyl-CoA isomerase: fadB; 3-hydroxyacyl-CoA dehydrogenase: EI420_18285.
8. 3-Oxotetradecanoyl-CoA <=> Lauroyl-CoA + Acetyl-CoA. Lauroyl-CoA + Acetyl-CoA <=> CoA + 3-Oxotetradecanoyl-CoA (R03858, EC 2.3.1.16). Catalysed by acetyl-CoA acyltransferase: EI420_01270, fadA.
9. Lauroyl-CoA => 2-trans-Dodecenoyl-CoA. Lauroyl-CoA + FAD <=> 2-trans-Dodecenoyl-CoA + FADH2 (R03857, EC 1.3.8.8, 1.3.99.-). Catalysed by long-chain-acyl-CoA dehydrogenase: EI420_06885; acyl-CoA dehydrogenase: EI420_11010.
10. 2-trans-Dodecenoyl-CoA <=> (S)-3-Hydroxydodecanoyl-CoA. (S)-3-Hydroxydodecanoyl-CoA <=> 2-trans-Dodecenoyl-CoA + H2O (R04170, EC 4.2.1.17). Catalysed by enoyl-CoA hydratase: EI420_18600, EI420_18870; 3-hydroxyacyl-CoA dehydrogenase / enoyl-CoA hydratase / 3-hydroxybutyryl-CoA epimerase / enoyl-CoA isomerase: fadB.
11. (S)-3-Hydroxydodecanoyl-CoA <=> 3-Oxododecanoyl-CoA. (S)-3-Hydroxydodecanoyl-CoA + NAD+ <=> 3-Oxododecanoyl-CoA + NADH + H+ (R04741, EC 1.1.1.35). Catalysed by 3-hydroxyacyl-CoA dehydrogenase / enoyl-CoA hydratase / 3-hydroxybutyryl-CoA epimerase / enoyl-CoA isomerase: fadB; 3-hydroxyacyl-CoA dehydrogenase: EI420_18285.
12. 3-Oxododecanoyl-CoA <=> Decanoyl-CoA + Acetyl-CoA. Decanoyl-CoA + Acetyl-CoA <=> CoA + 3-Oxododecanoyl-CoA (R04742, EC 2.3.1.16). Catalysed by acetyl-CoA acyltransferase: EI420_01270, fadA.
13. Decanoyl-CoA => trans-Dec-2-enoyl-CoA. Decanoyl-CoA + FAD <=> trans-Dec-2-enoyl-CoA + FADH2 (R04754, EC 1.3.8.8, 1.3.99.-). Catalysed by long-chain-acyl-CoA dehydrogenase: EI420_06885; acyl-CoA dehydrogenase: EI420_11010.
14. trans-Dec-2-enoyl-CoA <=> (S)-Hydroxydecanoyl-CoA. (S)-Hydroxydecanoyl-CoA <=> trans-Dec-2-enoyl-CoA + H2O (R04744, EC 4.2.1.17). Catalysed by enoyl-CoA hydratase: EI420_18600, EI420_18870; 3-hydroxyacyl-CoA dehydrogenase / enoyl-CoA hydratase / 3-hydroxybutyryl-CoA epimerase / enoyl-CoA isomerase: fadB.
15. (S)-Hydroxydecanoyl-CoA <=> 3-Oxodecanoyl-CoA. (S)-Hydroxydecanoyl-CoA + NAD+ <=> 3-Oxodecanoyl-CoA + NADH + H+ (R04743, EC 1.1.1.35). Catalysed by 3-hydroxyacyl-CoA dehydrogenase: EI420_18285.
16. 3-Oxodecanoyl-CoA <=> Octanoyl-CoA + Acetyl-CoA. Octanoyl-CoA + Acetyl-CoA <=> CoA + 3-Oxodecanoyl-CoA (R03778, EC 2.3.1.16). Catalysed by acetyl-CoA acyltransferase: EI420_01270, fadA.
17. Octanoyl-CoA => trans-Oct-2-enoyl-CoA. Octanoyl-CoA + FAD <=> trans-Oct-2-enoyl-CoA + FADH2 (R03777, EC 1.3.8.8, 1.3.99.-). Catalysed by long-chain-acyl-CoA dehydrogenase: EI420_06885; acyl-CoA dehydrogenase: EI420_11010.
18. trans-Oct-2-enoyl-CoA <=> (S)-3-Hydroxyoctanoyl-CoA. (S)-3-Hydroxyoctanoyl-CoA <=> trans-Oct-2-enoyl-CoA + H2O (R04746, EC 4.2.1.17). Catalysed by enoyl-CoA hydratase: EI420_18600, EI420_18870; 3-hydroxyacyl-CoA dehydrogenase / enoyl-CoA hydratase / 3-hydroxybutyryl-CoA epimerase / enoyl-CoA isomerase: fadB.
19. (S)-3-Hydroxyoctanoyl-CoA <=> 3-Oxooctanoyl-CoA. (S)-3-Hydroxyoctanoyl-CoA + NAD+ <=> 3-Oxooctanoyl-CoA + NADH + H+ (R04745, EC 1.1.1.35). Catalysed by 3-hydroxyacyl-CoA dehydrogenase / enoyl-CoA hydratase / 3-hydroxybutyryl-CoA epimerase / enoyl-CoA isomerase: fadB; 3-hydroxyacyl-CoA dehydrogenase: EI420_18285.
20. 3-Oxooctanoyl-CoA <=> Hexanoyl-CoA + Acetyl-CoA. Hexanoyl-CoA + Acetyl-CoA <=> CoA + 3-Oxooctanoyl-CoA (R04747, EC 2.3.1.16). Catalysed by acetyl-CoA acyltransferase: EI420_01270, fadA.
21. Hexanoyl-CoA => trans-Hex-2-enoyl-CoA. Hexanoyl-CoA + FAD <=> trans-Hex-2-enoyl-CoA + FADH2 (R04751, EC 1.3.8.8, 1.3.99.-). Catalysed by long-chain-acyl-CoA dehydrogenase: EI420_06885; acyl-CoA dehydrogenase: EI420_11010.
22. trans-Hex-2-enoyl-CoA <=> (S)-Hydroxyhexanoyl-CoA. (S)-Hydroxyhexanoyl-CoA <=> trans-Hex-2-enoyl-CoA + H2O (R04749, EC 4.2.1.17). Catalysed by enoyl-CoA hydratase: EI420_18600, EI420_18870; 3-hydroxyacyl-CoA dehydrogenase / enoyl-CoA hydratase / 3-hydroxybutyryl-CoA epimerase / enoyl-CoA isomerase: fadB.
23. (S)-Hydroxyhexanoyl-CoA <=> 3-Oxohexanoyl-CoA. (S)-Hydroxyhexanoyl-CoA + NAD+ <=> 3-Oxohexanoyl-CoA + NADH + H+ (R04748, EC 1.1.1.35). Catalysed by 3-hydroxyacyl-CoA dehydrogenase / enoyl-CoA hydratase / 3-hydroxybutyryl-CoA epimerase / enoyl-CoA isomerase: fadB; 3-hydroxyacyl-CoA dehydrogenase: EI420_18285.
24. 3-Oxohexanoyl-CoA <=> Butanoyl-CoA + Acetyl-CoA. Acetyl-CoA + Butanoyl-CoA <=> CoA + 3-Oxohexanoyl-CoA (R01177, EC 2.3.1.16, 2.3.1.9). Catalysed by acetyl-CoA C-acetyltransferase: EI420_01690, EI420_06790, EI420_06890; acetyl-CoA acyltransferase: EI420_01270, fadA.
25. Butanoyl-CoA => Crotonoyl-CoA. Butanoyl-CoA + FAD <=> FADH2 + Crotonoyl-CoA (R01175, EC 1.3.99.-). Catalysed by acyl-CoA dehydrogenase: EI420_11010.
26. Crotonoyl-CoA <=> (S)-3-Hydroxybutanoyl-CoA. (S)-3-Hydroxybutanoyl-CoA <=> Crotonoyl-CoA + H2O (R03026, EC 4.2.1.17). Catalysed by enoyl-CoA hydratase: EI420_18600, EI420_18870; 3-hydroxyacyl-CoA dehydrogenase / enoyl-CoA hydratase / 3-hydroxybutyryl-CoA epimerase / enoyl-CoA isomerase: fadB.
27. (S)-3-Hydroxybutanoyl-CoA <=> Acetoacetyl-CoA. (S)-3-Hydroxybutanoyl-CoA + NAD+ <=> Acetoacetyl-CoA + NADH + H+ (R01975, EC 1.1.1.35). Catalysed by 3-hydroxyacyl-CoA dehydrogenase / enoyl-CoA hydratase / 3-hydroxybutyryl-CoA epimerase / enoyl-CoA isomerase: fadB; 3-hydroxyacyl-CoA dehydrogenase: EI420_18285.
28. Acetoacetyl-CoA <=> Acetyl-CoA. 2 Acetyl-CoA <=> CoA + Acetoacetyl-CoA (R00238, EC 2.3.1.16, 2.3.1.9). Catalysed by acetyl-CoA C-acetyltransferase: EI420_01690, EI420_06790, EI420_06890; acetyl-CoA acyltransferase: EI420_01270, fadA.

[Further reactions]
Hexadecanoic acid <=> Palmitoyl-CoA. ATP + Hexadecanoic acid + CoA <=> AMP + Palmitoyl-CoA + Diphosphate (R01280, EC 6.2.1.3). Catalysed by long-chain-fatty-acid---CoA ligase: EI420_06685.
(S)-3-Hydroxybutanoyl-CoA <=> (R)-3-Hydroxybutanoyl-CoA (R03276, EC 5.1.2.3). Catalysed by 3-hydroxyacyl-CoA dehydrogenase / enoyl-CoA hydratase / 3-hydroxybutyryl-CoA epimerase / enoyl-CoA isomerase: fadB.
Acyl-carrier protein + Long-chain fatty acid <=> Long-chain acyl-[acyl-carrier protein]. ATP + Long-chain fatty acid + Acyl-carrier protein <=> AMP + Diphosphate + Long-chain acyl-[acyl-carrier protein] (R01406, EC 6.2.1.20). Catalysed by acyl-[acyl-carrier-protein]-phospholipid O-acyltransferase / long-chain-fatty-acid--[acyl-carrier-protein] ligase: EI420_04035.
Glutaryl-CoA => Crotonoyl-CoA. Glutaryl-CoA + FAD <=> FADH2 + Crotonoyl-CoA + CO2 (R02487, EC 1.3.8.6). Catalysed by glutaryl-CoA dehydrogenase: EI420_03400.
cis,cis-3,6-Dodecadienoyl-CoA <=> trans,cis-Lauro-2,6-dienoyl-CoA (R04756, EC 5.3.3.8). Catalysed by 3-hydroxyacyl-CoA dehydrogenase / enoyl-CoA hydratase / 3-hydroxybutyryl-CoA epimerase / enoyl-CoA isomerase: fadB.
Primary alcohol <=> Aldehyde. Primary alcohol + NAD+ <=> Aldehyde + NADH + H+ (R00623, EC 1.1.1.1). Catalysed by alcohol dehydrogenase: EI420_20070; S-(hydroxymethyl)glutathione dehydrogenase / alcohol dehydrogenase: EI420_03080, EI420_15500; alcohol dehydrogenase, propanol-preferring: adhP (EI420_16000), EI420_20070.
Aldehyde <=> Fatty acid. Aldehyde + NAD+ + H2O <=> Fatty acid + NADH + H+ (R00631, EC 1.2.1.3). Catalysed by aldehyde dehydrogenase (NAD+): EI420_17955.
Oxidized rubredoxin => Reduced rubredoxin. 2 Reduced rubredoxin + NAD+ + H+ <=> 2 Oxidized rubredoxin + NADH (R02000, EC 1.18.1.1). Catalysed by rubredoxin---NAD+ reductase: EI420_19945.

[Modules complete in this genome]
beta-Oxidation, acyl-CoA synthesis (M00086)
beta-Oxidation (M00087)
